Organism: Caballeronia cordobensis. Proteins placed by automatic annotation (unreviewed entries).

Sub-pathway: FAD from FMN
Step 1 of 1: FAD synthase (EC 2.7.7.2); riboflavin kinase (EC 2.7.1.26). Genes: AWB70_06892 (A0A158JK42)
  FMN + ATP + H(+) = FAD + diphosphate [RHEA:17237]
  riboflavin + ATP = FMN + ADP + H(+) [RHEA:14357]

Pathway: FAD biosynthesis (cofactor biosynthesis) in Caballeronia cordobensis.
